# Oxidative phosphorylation - Flagellimonas alginilytica
KEGG pathway faj00190
Organism: Flagellimonas alginilytica (Prokaryotes > Bacteria > Bacteroidota > Flagellimonas)
Genes are placed on KEGG's reference pathway by orthology. The organism may not use every step.
Only part of this genome's gene assignments is listed here.
Class: Metabolism > Energy metabolism

Genes:
cydB (ABTP35_08035): cytochrome bd ubiquinol oxidase subunit II [K00426; EC 7.1.1.7]
ppk1 (ABTP35_12460): polyphosphate kinase [K00937; EC 2.7.4.1]
atpB (ABTP35_07020): F-type H+-transporting ATPase subunit a [K02108]
atpE (ABTP35_07025): F-type H+-transporting ATPase subunit c [K02110]
atpA (ABTP35_07040): F-type H+/Na+-transporting ATPase subunit alpha [K02111; EC 7.1.2.2, 7.2.2.1]
atpD (ABTP35_05340): F-type H+/Na+-transporting ATPase subunit beta [K02112; EC 7.1.2.2, 7.2.2.1]
atpH (ABTP35_07035): F-type H+-transporting ATPase subunit delta [K02113]
atpG (ABTP35_07045): F-type H+-transporting ATPase subunit gamma [K02115]
cyoE (ABTP35_09980): heme o synthase [K02257; EC 2.5.1.141]

Modules complete in this genome:
F-type ATPase, prokaryotes and chloroplasts (M00157)
